# Carubv10009563m.g targets

Organism: Capsella rubella
Source: PlantRegMap
Method: promoter motif matches that lie in conserved elements or pass the FunTFBS conservation filter

Targets with a functional binding site (FunTFBS) (47):
Carubv10014555m.g, Carubv10014735m.g, Carubv10023728m.g, Carubv10011596m.g, Carubv10013857m.g, Carubv10002808m.g, Carubv10026491m.g, Carubv10027976m.g, Carubv10008326m.g, Carubv10004441m.g, Carubv10016045m.g, Carubv10007516m.g, Carubv10023948m.g, Carubv10017648m.g, Carubv10003023m.g, Carubv10022917m.g, Carubv10004019m.g, Carubv10003052m.g, Carubv10023548m.g, Carubv10009182m.g, Carubv10009761m.g, Carubv10024243m.g, Carubv10006526m.g, Carubv10007530m.g, Carubv10014222m.g,
Carubv10015312m.g, Carubv10017429m.g, Carubv10002728m.g, Carubv10014915m.g, Carubv10016752m.g, Carubv10023972m.g, Carubv10014932m.g, Carubv10027516m.g, Carubv10008251m.g, Carubv10004049m.g, Carubv10004635m.g, Carubv10023012m.g, Carubv10021682m.g, Carubv10014904m.g, Carubv10000388m.g, Carubv10016640m.g, Carubv10026022m.g, Carubv10014733m.g, Carubv10008281m.g, Carubv10022709m.g, Carubv10010042m.g, Carubv10000520m.g

Targets with a motif in a conserved element (172):
Carubv10025333m.g, Carubv10000238m.g, Carubv10022865m.g, Carubv10024523m.g, Carubv10020229m.g, Carubv10020894m.g, Carubv10001805m.g, Carubv10018149m.g, Carubv10024520m.g, Carubv10016261m.g, Carubv10000590m.g, Carubv10007255m.g, Carubv10021011m.g, Carubv10010571m.g, Carubv10005689m.g, Carubv10010711m.g, Carubv10003278m.g, Carubv10009454m.g, Carubv10001136m.g, Carubv10027125m.g, Carubv10003989m.g, Carubv10021601m.g, Carubv10024306m.g, Carubv10004904m.g, Carubv10015456m.g,
Carubv10003100m.g, Carubv10005032m.g, Carubv10005151m.g, Carubv10009828m.g, Carubv10006881m.g, Carubv10027396m.g, Carubv10019953m.g, Carubv10012960m.g, Carubv10018836m.g, Carubv10014508m.g, Carubv10017694m.g, Carubv10022721m.g, Carubv10006285m.g, Carubv10019127m.g, Carubv10010018m.g, Carubv10008681m.g, Carubv10020597m.g, Carubv10027217m.g, Carubv10009951m.g, Carubv10023443m.g, Carubv10019963m.g, Carubv10008651m.g, Carubv10009852m.g, Carubv10009689m.g, Carubv10022464m.g,
Carubv10020070m.g, Carubv10002242m.g, Carubv10017823m.g, Carubv10010151m.g, Carubv10009382m.g, Carubv10027030m.g, Carubv10003651m.g, Carubv10005947m.g, Carubv10028215m.g, Carubv10003591m.g, Carubv10028219m.g, Carubv10023044m.g, Carubv10025047m.g, Carubv10010860m.g, Carubv10026960m.g, Carubv10009998m.g, Carubv10022199m.g, Carubv10009649m.g, Carubv10006974m.g, Carubv10012415m.g, Carubv10010001m.g, Carubv10008261m.g, Carubv10026869m.g, Carubv10004111m.g, Carubv10022185m.g,
Carubv10015848m.g, Carubv10014356m.g, Carubv10006774m.g, Carubv10011002m.g, Carubv10013750m.g, Carubv10002841m.g, Carubv10008888m.g, Carubv10025008m.g, Carubv10010633m.g, Carubv10028445m.g, Carubv10009464m.g, Carubv10023554m.g, Carubv10024695m.g, Carubv10024737m.g, Carubv10025424m.g, Carubv10012998m.g, Carubv10027866m.g, Carubv10025925m.g, Carubv10006548m.g, Carubv10013349m.g, Carubv10012109m.g, Carubv10018891m.g, Carubv10020022m.g, Carubv10002248m.g, Carubv10011889m.g,
Carubv10013391m.g, Carubv10022201m.g, Carubv10015978m.g, Carubv10002585m.g, Carubv10010178m.g, Carubv10013066m.g, Carubv10027273m.g, Carubv10015337m.g, Carubv10022892m.g, Carubv10012057m.g, Carubv10008834m.g, Carubv10000310m.g, Carubv10008746m.g, Carubv10020613m.g, Carubv10007574m.g, Carubv10023389m.g, Carubv10000013m.g, Carubv10015985m.g, Carubv10021686m.g, Carubv10016403m.g, Carubv10028454m.g, Carubv10024176m.g, Carubv10025320m.g, Carubv10004520m.g, Carubv10025510m.g,
Carubv10001375m.g, Carubv10016180m.g, Carubv10025099m.g, Carubv10009011m.g, Carubv10017777m.g, Carubv10017282m.g, Carubv10024573m.g, Carubv10012624m.g, Carubv10005082m.g, Carubv10012007m.g, Carubv10016253m.g, Carubv10001044m.g, Carubv10015801m.g, Carubv10001193m.g, Carubv10009629m.g, Carubv10027468m.g, Carubv10020424m.g, Carubv10005631m.g, Carubv10005189m.g, Carubv10021717m.g, Carubv10008994m.g, Carubv10010070m.g, Carubv10016694m.g, Carubv10000784m.g, Carubv10012370m.g,
Carubv10024300m.g, Carubv10013488m.g, Carubv10026553m.g, Carubv10023107m.g, Carubv10008456m.g, Carubv10027341m.g, Carubv10009806m.g, Carubv10028284m.g, Carubv10026320m.g, Carubv10020148m.g, Carubv10005927m.g, Carubv10005639m.g, Carubv10007085m.g, Carubv10012097m.g, Carubv10018658m.g, Carubv10021127m.g, Carubv10004914m.g, Carubv10003587m.g, Carubv10023454m.g, Carubv10022814m.g, Carubv10023274m.g, Carubv10021656m.g
